# Enzyme classification > EC_2 transferases > EC_2.3 acyltransferase

Organism: Oryza sativa Kitaake
Source: MapMan bin assignment (PLAZA 5.0)

Genes assigned to this bin (128):
OsKitaake01g004000, OsKitaake01g056200, OsKitaake01g062000, OsKitaake01g111808, OsKitaake01g112008, OsKitaake01g162800, OsKitaake01g175100, OsKitaake01g233600, OsKitaake01g242400, OsKitaake01g242500, OsKitaake01g403500, OsKitaake01g470600, OsKitaake02g171500, OsKitaake02g171600, OsKitaake02g171900, OsKitaake02g172100, OsKitaake02g172200, OsKitaake02g172600, OsKitaake02g226600, OsKitaake02g226900, OsKitaake02g227400, OsKitaake02g227600, OsKitaake02g270300, OsKitaake02g386500, OsKitaake03g066900,
OsKitaake03g100400, OsKitaake03g180000, OsKitaake03g292700, OsKitaake03g325200, OsKitaake03g335100, OsKitaake04g001500, OsKitaake04g027700, OsKitaake04g029000, OsKitaake04g036600, OsKitaake04g070000, OsKitaake04g191200, OsKitaake04g214100, OsKitaake04g253100, OsKitaake04g255700, OsKitaake04g255800, OsKitaake04g279100, OsKitaake04g279200, OsKitaake04g298200, OsKitaake04g298300, OsKitaake05g030200, OsKitaake05g042800, OsKitaake05g056100, OsKitaake05g073300, OsKitaake05g073400, OsKitaake05g073500,
OsKitaake05g073600, OsKitaake05g098800, OsKitaake05g111400, OsKitaake05g181500, OsKitaake06g001400, OsKitaake06g031800, OsKitaake06g032000, OsKitaake06g032200, OsKitaake06g036300, OsKitaake06g036500, OsKitaake06g059400, OsKitaake06g059600, OsKitaake06g059800, OsKitaake06g202900, OsKitaake06g203200, OsKitaake06g268700, OsKitaake07g030400, OsKitaake07g087400, OsKitaake07g098400, OsKitaake07g113600, OsKitaake07g117700, OsKitaake07g152600, OsKitaake07g152700, OsKitaake07g167600, OsKitaake07g167800,
OsKitaake07g168100, OsKitaake07g182900, OsKitaake08g008600, OsKitaake08g008700, OsKitaake08g008800, OsKitaake08g009200, OsKitaake08g009300, OsKitaake08g049900, OsKitaake08g050000, OsKitaake08g066300, OsKitaake08g235900, OsKitaake09g103300, OsKitaake09g183900, OsKitaake09g184000, OsKitaake10g003100, OsKitaake10g003200, OsKitaake10g003300, OsKitaake10g003400, OsKitaake10g003600, OsKitaake10g003800, OsKitaake10g004200, OsKitaake10g004300, OsKitaake10g004400, OsKitaake10g010200, OsKitaake10g010300,
OsKitaake10g029100, OsKitaake10g032900, OsKitaake10g033125, OsKitaake10g033200, OsKitaake10g034100, OsKitaake10g036000, OsKitaake10g036200, OsKitaake10g039100, OsKitaake10g047000, OsKitaake10g057800, OsKitaake10g078400, OsKitaake10g078500, OsKitaake10g078600, OsKitaake10g089300, OsKitaake10g150600, OsKitaake11g056100, OsKitaake11g088300, OsKitaake11g099800, OsKitaake11g151600, OsKitaake11g151800, OsKitaake11g151900, OsKitaake11g169800, OsKitaake11g212300, OsKitaake11g212900, OsKitaake12g026600,
OsKitaake12g121100, OsKitaake12g121300, OsKitaake12g121700

Identifier: 50.2.3
Parent bin: Enzyme classification > EC_2 transferases
